Organism: Sus scrofa

Inferred computationally, by protein orthology, from the curated human pathway; names of forms and residue numbers follow that pathway's proteins.

Steps, following the curated links (steps without a link are placed after those that make their inputs):

Step 1: MAPKs phosphorylate ETS1 and ETS2
Inputs: ATP + ETS1/ETS2
Outputs: ADP + p-T38-ETS1/ p-T72-ETS2
Compartment: nucleoplasm
Enzyme or catalyst: p-T,Y MAPK dimers, protein serine/threonine kinase activity (EC 2.7.11.-)
Where:
  ETS1/ETS2 = any of ETS1, ETS2
  p-T38-ETS1/ p-T72-ETS2 = any of p-T38-ETS1, p-T72-ETS2
  p-T38-ETS1: with O-phospho-L-threonine at 38
  p-T72-ETS2: with O-phospho-L-threonine at 72
  p-T,Y MAPK dimers = any of p-T202, Y204 MAPK3 dimer, p-Y185,Y187 MAPK1 dimer
  p-T202, Y204 MAPK3 dimer = complex of 2 p-T202,Y204-MAPK3
  p-T202,Y204-MAPK3: with O-phospho-L-threonine at 202, O4'-phospho-L-tyrosine at 204
  p-Y185,Y187 MAPK1 dimer = complex of 2 p-T185,Y187-MAPK1
  p-T185,Y187-MAPK1: with O-phospho-L-threonine at 185, O4'-phospho-L-tyrosine at 187
References, PMID: 8552081, 15572696, 20534573, 11782450, 10358095
Follows, from another pathway: p-T,Y MAPKs dimerize
Next: step 2

Step 2: ID1 sequesters ETS2
Inputs: p-T72-ETS2 + ID1
Outputs: p-T72-ETS2:ID1
Compartment: nucleoplasm
Where:
  p-T72-ETS2:ID1 = complex of p-T72-ETS2, ID1
References, PMID: 11234019

Step 3: Association of INK4 family proteins with CDK4/6
Inputs: CDK4,CDK6 + INK4
Outputs: CDK4,CDK6:INK4
Compartment: cytosol
Where:
  CDK4,CDK6 = any of CDK4, CDK6
  INK4 = any of CDKN2B, CDKN2A, CDKN2C
  CDK4,CDK6:INK4 = complex of CDK4,CDK6, INK4
References, PMID: 8001816, 8078588, 8741839, 8259215, 7859739

Genes (10): CDK4, CDK6, CDKN2A, CDKN2B, CDKN2C, ETS1, ETS2, ID1, MAPK1, MAPK3

Pathway: Oncogene Induced Senescence
Reactome R-SSC-2559585

Parent pathway: Cellular Senescence

References, PMID: 9704925, 11883935, 20534573, 7588608, 22336108, 11782450, 14729966, 10733595, 8259215, 8521522, 8319905, 27812880, 8552081, 15572696, 10722742, 26105537, 12839923, 9529249, 9824166, 20583212, 11234019, 18365017